Protoheme biosynthesis in Thalassiosira pseudonana

Class: Porphyrin-containing compound metabolism. Proteins placed by automatic annotation (unreviewed entries).

Sub-pathway: protoheme from protoporphyrin-IX
Step 1 of 1: protoporphyrin ferrochelatase (EC 4.98.1.1). Genes: THAPSDRAFT_270314 (B8BS05)
  heme b + 2 H(+) = protoporphyrin IX + Fe(2+) [RHEA:22584]
